Organism: Aureimonas pseudogalii. Proteins placed by automatic annotation (unreviewed entries).

Member: D-alanine--D-alanine ligase (EC 6.3.2.4). Genes: ddl (GGR04_003197, A0A7W6MKX3)
  2 D-alanine + ATP = D-alanyl-D-alanine + ADP + phosphate + H(+) [RHEA:11224]
Member: UDP-N-acetylmuramate dehydrogenase (EC 1.3.1.98). Genes: murB (GGR04_003199, A0A7W6ML02)
  UDP-N-acetyl-alpha-D-muramate + NADP(+) = UDP-N-acetyl-3-O-(1-carboxyvinyl)-alpha-D-glucosamine + NADPH + H(+) [RHEA:12248]
Member: glutamate racemase (EC 5.1.1.3). Genes: murI (GGR04_003031, A0A7W6H5X7)
  L-glutamate = D-glutamate [RHEA:12813]
Member: UDP-N-acetylmuramoyl-L-alanine--D-glutamate ligase (EC 6.3.2.9). Genes: murD (GGR04_003203, A0A7W6H692)
  UDP-N-acetyl-alpha-D-muramoyl-L-alanine + D-glutamate + ATP = UDP-N-acetyl-alpha-D-muramoyl-L-alanyl-D-glutamate + ADP + phosphate + H(+) [RHEA:16429]
Member: UDP-N-acetylglucosamine 1-carboxyvinyltransferase (EC 2.5.1.7). Genes: murA (GGR04_003906, A0A7W6MLQ5)
  phosphoenolpyruvate + UDP-N-acetyl-alpha-D-glucosamine = UDP-N-acetyl-3-O-(1-carboxyvinyl)-alpha-D-glucosamine + phosphate [RHEA:18681]
Member: UDP-N-acetylmuramate--L-alanine ligase (EC 6.3.2.8). Genes: murC (GGR04_003200, A0A7W6H697)
  UDP-N-acetyl-alpha-D-muramate + L-alanine + ATP = UDP-N-acetyl-alpha-D-muramoyl-L-alanine + ADP + phosphate + H(+) [RHEA:23372]
Member: UDP-N-acetylmuramoyl-L-alanyl-D-glutamate--2,6-diaminopimelate ligase (EC 6.3.2.13). Genes: murE (GGR04_003206, A0A7W6H680)
  UDP-N-acetyl-alpha-D-muramoyl-L-alanyl-D-glutamate + meso-2,6-diaminopimelate + ATP = UDP-N-acetyl-alpha-D-muramoyl-L-alanyl-gamma-D-glutamyl-meso-2,6-diaminopimelate + ADP + phosphate + H(+) [RHEA:23676]
Member: peptidoglycan glycosyltransferase (EC 2.4.99.28). Genes: GGR04_000403 (A0A7W6EC69), GGR04_001561 (A0A7W6EFJ6), mtgA (GGR04_001140, A0A7W6EG56), GGR04_002571 (A0A7W6H533), GGR04_003139 (A0A7W6MKX6)
  [GlcNAc-(1->4)-Mur2Ac(oyl-L-Ala-gamma-D-Glu-L-Lys-D-Ala-D-Ala)](n)-di-trans,octa-cis-undecaprenyl diphosphate + beta-D-GlcNAc-(1->4)-Mur2Ac(oyl-L-Ala-gamma-D-Glu-L-Lys-D-Ala-D-Ala)-di-trans,octa-cis-undecaprenyl diphosphate = [GlcNAc-(1->4)-Mur2Ac(oyl-L-Ala-gamma-D-Glu-L-Lys-D-Ala-D-Ala)](n+1)-di-trans,octa-cis-undecaprenyl diphosphate + di-trans,octa-cis-undecaprenyl diphosphate + H(+) [RHEA:23708]
Member: UDP-N-acetylmuramoyl-tripeptide--D-alanyl-D-alanine ligase (EC 6.3.2.10). Genes: murF (GGR04_003205, A0A7W6H6C5)
  D-alanyl-D-alanine + UDP-N-acetyl-alpha-D-muramoyl-L-alanyl-gamma-D-glutamyl-meso-2,6-diaminopimelate + ATP = UDP-N-acetyl-alpha-D-muramoyl-L-alanyl-gamma-D-glutamyl-meso-2,6-diaminopimeloyl-D-alanyl-D-alanine + ADP + phosphate + H(+) [RHEA:28374]
Member: phospho-N-acetylmuramoyl-pentapeptide-transferase (EC 2.7.8.13). Genes: mraY (GGR04_003204, A0A7W6H679)
  UDP-N-acetyl-alpha-D-muramoyl-L-alanyl-gamma-D-glutamyl-meso-2,6-diaminopimeloyl-D-alanyl-D-alanine + di-trans,octa-cis-undecaprenyl phosphate = di-trans,octa-cis-undecaprenyl diphospho-N-acetyl-alpha-D-muramoyl-L-alanyl-D-glutamyl-meso-2,6-diaminopimeloyl-D-alanyl-D-alanine + UMP [RHEA:28386]
Member: undecaprenyldiphospho-muramoylpentapeptide beta-N-acetylglucosaminyltransferase (EC 2.4.1.227). Genes: murG (GGR04_003201, A0A7W6H678)
  di-trans,octa-cis-undecaprenyl diphospho-N-acetyl-alpha-D-muramoyl-L-alanyl-D-glutamyl-meso-2,6-diaminopimeloyl-D-alanyl-D-alanine + UDP-N-acetyl-alpha-D-glucosamine = di-trans,octa-cis-undecaprenyl diphospho-[N-acetyl-alpha-D-glucosaminyl-(1->4)]-N-acetyl-alpha-D-muramoyl-L-alanyl-D-glutamyl-meso-2,6-diaminopimeloyl-D-alanyl-D-alanine + UDP + H(+) [RHEA:31227]
Other members. Genes: GGR04_000476 (A0A7W6E8F5), GGR04_000475 (A0A7W6E9B7), GGR04_002444 (A0A7W6EC33), GGR04_001544 (A0A7W6EGA5), GGR04_000019 (A0A7W6H2V1), GGR04_000064 (A0A7W6H2W6), GGR04_000124 (A0A7W6H2Y6), murJ (GGR04_001625, A0A7W6H4Q9), GGR04_002845 (A0A7W6H5L0), GGR04_002873 (A0A7W6H5N7), GGR04_003447 (A0A7W6H6P5), GGR04_004457 (A0A7W6H8H9), GGR04_004551 (A0A7W6H8R5), GGR04_003665 (A0A7W6MLG7), GGR04_003678 (A0A7W6MLI0)

Pathway: peptidoglycan biosynthesis (cell wall biogenesis) in Aureimonas pseudogalii.
